Pyridoxal 5'-phosphate biosynthesis in Cellulomonas shaoxiangyii

Class: Cofactor biosynthesis. Proteins placed by automatic annotation (unreviewed entries).

Member: pyridoxal 5'-phosphate synthase (glutamine hydrolyzing) (EC 4.3.3.6). Genes: pdxS (E5225_08965, A0A4P7SKJ8)
  aldehydo-D-ribose 5-phosphate + D-glyceraldehyde 3-phosphate + L-glutamine = pyridoxal 5'-phosphate + L-glutamate + phosphate + 3 H2O + H(+) [RHEA:31507]
Member: pyridoxal 5'-phosphate synthase (glutamine hydrolyzing) (EC 4.3.3.6); glutaminase (EC 3.5.1.2). Genes: pdxT (E5225_08950, A0A4P7SLJ1)
  aldehydo-D-ribose 5-phosphate + D-glyceraldehyde 3-phosphate + L-glutamine = pyridoxal 5'-phosphate + L-glutamate + phosphate + 3 H2O + H(+) [RHEA:31507]
  L-glutamine + H2O = L-glutamate + NH4(+) [RHEA:15889]
